A KEGG organism pathway
Organism: Azospirillum ramasamyi (Prokaryotes > Bacteria > Alphaproteobacteria > Azospirillum)
Projected from a reference pathway through KEGG orthologs, so not all of it need apply to this organism.

[Reactions]
L-Methionine => S-Adenosyl-L-methionine. Orthophosphate + Diphosphate + S-Adenosyl-L-methionine <=> ATP + L-Methionine + H2O (R00177, EC 2.5.1.6). Catalysed by S-adenosylmethionine synthetase: DM194_11925.
cis-beta-D-Glucosyl-2-hydroxycinnamate => cis-2-Hydroxycinnamate. cis-beta-D-Glucosyl-2-hydroxycinnamate + H2O <=> cis-2-Hydroxycinnamate + D-Glucose (R04998, EC 3.2.1.21). Catalysed by beta-glucosidase: DM194_22525, DM194_24840, DM194_24945, DM194_17915.
3-Dehydroshikimate => 3,5-Dehydroshikimate. 3-Dehydroshikimate + NADP+ <=> 3,5-Dehydroshikimate + NADPH + H+ (R12885, EC 1.1.1.25). Catalysed by shikimate dehydrogenase: DM194_11715.

This pathway is Biosynthesis of various plant secondary metabolites - Azospirillum ramasamyi.
KEGG pathway azm00999
Class: Metabolism > Biosynthesis of other secondary metabolites
